Phospholipid metabolism in Pelagovum pacificum

Class: Lipid metabolism. Proteins placed by automatic annotation (unreviewed entries).

Member: acyl phosphate:glycerol-3-phosphate acyltransferase (EC 2.3.1.275). Genes: plsY (FHY64_10305, A0A5C5GI97)
  an acyl phosphate + sn-glycerol 3-phosphate = a 1-acyl-sn-glycero-3-phosphate + phosphate [RHEA:34075]
Member: phosphate acyltransferase (EC 2.3.1.274). Genes: plsX (FHY64_04380, A0A5C5GCJ3)
  a fatty acyl-[ACP] + phosphate = an acyl phosphate + holo-[ACP] [RHEA:42292]
